Ribosome 50S subunit in Candidatus Protochlamydia amoebophila UWE25

Genome GCF_000011565.2 (Chlamydiota); 32 of 33 orthologous groups present.

- RplA, Ribosomal protein L1 (COG0081): PC_RS02880 (WP_011175151.1, 236 aa)
- RplB, Ribosomal protein L2 (COG0090): PC_RS02025 (WP_011174965.1, 281 aa)
- RplC, Ribosomal protein L3 (COG0087): PC_RS02010 (WP_011174962.1, 221 aa)
- RplD, Ribosomal protein L4 (COG0088): PC_RS02015 (WP_011174963.1, 227 aa)
- RplE, Ribosomal protein L5 (COG0094): PC_RS02070 (WP_011174974.1, 185 aa)
- RplF, Ribosomal protein L6P/L9E (COG0097): PC_RS02080 (WP_042281442.1, 180 aa)
- RplI, Ribosomal protein L9 (COG0359): PC_RS07615 (WP_011176136.1, 161 aa)
- RplJ, Ribosomal protein L10 (COG0244): PC_RS02885 (WP_011175152.1, 181 aa)
- RplK, Ribosomal protein L11 (COG0080): PC_RS02875 (WP_011175150.1, 142 aa)
- RplL, Ribosomal protein L7/L12 (COG0222): PC_RS02890 (WP_011175153.1, 129 aa)
- RplM, Ribosomal protein L13 (COG0102): PC_RS08415 (WP_011176302.1, 143 aa)
- RplN, Ribosomal protein L14 (COG0093): PC_RS02060 (WP_011174972.1, 122 aa)
- RplO, Ribosomal protein L15 (COG0200): PC_RS02095 (WP_011174979.1, 150 aa)
- RplP, Ribosomal protein L16/L10AE (COG0197): PC_RS02045 (WP_011174969.1, 139 aa)
- RplQ, Ribosomal protein L17 (COG0203): PC_RS02120 (WP_011174984.1, 142 aa)
- RplR, Ribosomal protein L18 (COG0256): PC_RS02085 (WP_011174977.1, 123 aa)
- RplS, Ribosomal protein L19 (COG0335): PC_RS03155 (WP_039357365.1, 133 aa)
- RplT, Ribosomal protein L20 (COG0292): PC_RS03385 (WP_011175254.1, 118 aa)
- RplU, Ribosomal protein L21 (COG0261): PC_RS01050 (WP_011174767.1, 114 aa)
- RplV, Ribosomal protein L22 (COG0091): PC_RS02035 (WP_011174967.1, 111 aa)
- RplW, Ribosomal protein L23 (COG0089): PC_RS02020 (WP_011174964.1, 111 aa)
- RplX, Ribosomal protein L24 (COG0198): PC_RS02065 (WP_011174973.1, 116 aa)
- RplY, Ribosomal protein L25 (general stress protein Ctc) (COG1825): PC_RS07635 (WP_042281755.1, 186 aa)
- RpmA, Ribosomal protein L27 (COG0211): PC_RS01055 (WP_011174768.1, 83 aa)
- RpmB, Ribosomal protein L28 (COG0227): PC_RS03195 (WP_011175216.1, 91 aa)
- RpmC, Ribosomal protein L29 (COG0255): PC_RS02050 (WP_011174970.1, 73 aa)
- RpmE, Ribosomal protein L31 (COG0254): PC_RS03120 (WP_011175201.1, 117 aa)
- RpmF, Ribosomal protein L32 (COG0333): PC_RS06325 (WP_011175864.1, 60 aa)
- RpmG, Ribosomal protein L33 (COG0267): PC_RS03925 (WP_011175367.1, 51 aa)
- RpmH, Ribosomal protein L34 (COG0230): PC_RS10650 (WP_011176150.1, 45 aa)
- RpmI, Ribosomal protein L35 (COG0291): PC_RS03380 (WP_011175253.1, 64 aa)
- RpmJ, Ribosomal protein L36 (COG0257): PC_RS07690 (WP_011176151.1, 45 aa)
Not found in this genome: RpmD (COG1841)
